Biotin metabolism in Corynebacterium striatum ATCC 6940
Subsystem of AGORA2 Corynebacterium striatum ATCC 6940, a genome-scale metabolic model of Corynebacterium striatum ATCC 6940, version 2.01. It holds 6 reactions and 6 genes.

- L-alanine + H+ + Pimeloyl-CoA <=> 8-Amino-7-oxononanoate + CO2 + CoA in the cytosol. 8-amino-7-oxononanoate synthase (EC 2.3.1.47), no gene assigned. MetaNetX MNXR733.
- 8-Amino-7-oxononanoate + S-Adenosyl-L-methionine <=> S-Adenosyl-4-methylthio-2-oxobutanoate + 7,8-Diaminononanoate in the cytosol. adenosylmethionine-8-amino-7-oxononanoate transaminase (EC 2.6.1.62), encoded by 525268.3.1665.peg. MetaNetX MNXR700.
- ATP + CO2 + 7,8-Diaminononanoate => ADP + Dethiobiotin + 3 H+ + phosphate in the cytosol. dethiobiotin synthase (EC 6.3.3.3), encoded by 525268.3.1666.peg. MetaNetX MNXR1455.
- S-Adenosyl-L-methionine + Dethiobiotin + Sulfur => Biotin + 5-Deoxyadenosine + H+ + L-methionine in the cytosol. Biotin synthase (EC 2.8.1.6), encoded by 525268.3.1651.peg. MetaNetX MNXR81823.
- L-alanine + H+ + Pimeloyl-ACP <=> 8-Amino-7-oxononanoate + acyl carrier protein + CO2 in the cytosol. 8-amino-7-oxononanoate synthase (pimeloyl-ACP) (EC 2.3.1.47), encoded by 525268.3.peg.724.
- Holocarboxylase (biotin covalent bound to Lys residue of apoC) + ATP + Bicarbonate => ADP + Carboxybiotin-carboxyl-carrier protein + H+ + phosphate in the cytosol. biotin-carboxyl-carrier-protein:carbon-dioxide ligase (ADP-forming), encoded by unknown genes and (g.1991.peg.1053 or g.1991.peg.1402) and (g.1991.peg.1402 or g.1991.peg.1053).

Genes: 525268.3.1665.peg, 525268.3.peg.724, g.1991.peg.1053, g.1991.peg.1402, 525268.3.1651.peg, 525268.3.1666.peg